L-threonine biosynthesis in Carnobacterium maltaromaticum LMA28

Class: Amino-acid biosynthesis. Proteins placed by automatic annotation (unreviewed entries).

Sub-pathway: L-threonine from L-aspartate
Step 1 of 5: aspartate kinase (EC 2.7.2.4). Genes: yclM (BN424_680, K8E2F5), lysC (BN424_2403, K8EJ34)
  L-aspartate + ATP = 4-phospho-L-aspartate + ADP [RHEA:23776]
Step 2 of 5: aspartate-semialdehyde dehydrogenase (EC 1.2.1.11). Genes: asd (BN424_1414, K8E3U2)
  L-aspartate 4-semialdehyde + phosphate + NADP(+) = 4-phospho-L-aspartate + NADPH + H(+) [RHEA:24284]
Step 3 of 5: homoserine dehydrogenase (EC 1.1.1.3). Genes: hdhCP (BN424_2413, K8EJ47)
  L-homoserine + NADP(+) = L-aspartate 4-semialdehyde + NADPH + H(+) [RHEA:15761]
Step 4 of 5: homoserine kinase (EC 2.7.1.39). Genes: thrB (BN424_2412, K8E593)
  L-homoserine + ATP = O-phospho-L-homoserine + ADP + H(+) [RHEA:13985]
